A KEGG organism pathway
Organism: Paraprevotella clara (Prokaryotes > Bacteria > Bacteroidota > Paraprevotella)
Derived from the reference map by orthology, which does not show that the pathway is active here.

Reactions
  L-Glutamate => L-Glutamyl 5-phosphate. ATP + L-Glutamate <=> ADP + L-Glutamyl 5-phosphate (R00239, EC 2.7.2.11). Catalysed by glutamate 5-kinase: proB (PC1C4_12330).
  L-Glutamyl 5-phosphate => L-Glutamate 5-semialdehyde. L-Glutamate 5-semialdehyde + Orthophosphate + NADP+ <=> L-Glutamyl 5-phosphate + NADPH + H+ (R03313, EC 1.2.1.41). Catalysed by glutamate-5-semialdehyde dehydrogenase: proA (PC1C4_12340).

This pathway is Carbapenem biosynthesis - Paraprevotella clara.
KEGG pathway pclr00332
Class: Metabolism > Biosynthesis of other secondary metabolites
